MapMan bin: Cell cycle organisation > mitosis and meiosis > meiotic recombination > DNA strand exchange > RPA presynaptic filament assembly factor complex > component RPA3
Species: Chara braunii
Database: MapMan bin assignment (PLAZA 5.0)
Identifier: 13.3.5.4.4.3
Parent bin: Cell cycle organisation > mitosis and meiosis > meiotic recombination > DNA strand exchange > RPA presynaptic filament assembly factor complex

Genes assigned to this bin (1):
- CBR_g41290
